Organism: Secale cereale
Source: MapMan bin assignment (PLAZA 5.0)

Genes assigned to this bin (1):
- GWHGASIY024446

MapMan bin: Photosynthesis > photophosphorylation > photosystem II > assembly > assembly factor (LPA2)
Identifier: 1.1.1.3.2
Parent bin: Photosynthesis > photophosphorylation > photosystem II > assembly
